EMBL GEMs Piscirickettsia litoralis Y2: PHAs Metabolism
Organism: Piscirickettsia litoralis Y2
24 reactions and 4 genes.
The model file names no subsystems; reactions are grouped by the subsystem or pathway that their identifiers have in BiGG, VMH, KEGG or MetaCyc, so a group may be only a fragment of its pathway.

reaction | equation | compartment | EC | gene rule | PMID
3 Hydroxyacyl ACPCoA Transacylase | (R)-3-Hydroxydecanoyl-[acyl-carrier protein] + CoA <=> Acyl carrier protein + (R)-Hydroxydecanoyl-CoA | cytosol | - | - | -
3 Hydroxyacyl ACPCoA Transacylase | (R)-3-Hydroxydodecanoyl-[acyl-carrier protein] + CoA <=> Acyl carrier protein + (R)-3-Hydroxydodecanoyl-CoA | cytosol | - | - | -
3 Hydroxyacyl ACPCoA Transacylase | (R)-3-Hydroxytetradecanoyl-[acyl-carrier protein] + CoA <=> Acyl carrier protein + (R)-3-hydroxytetradecanoyl-coa | cytosol | - | - | -
3 Hydroxyacyl ACPCoA Transacylase | (R)-3-Hydroxyhexanoyl-[acyl-carrier protein] + CoA <=> Acyl carrier protein + (R)-Hydroxyhexanoyl-CoA | cytosol | - | - | -
3 Hydroxyacyl ACPCoA Transacylase | (R)-3-Hydroxyoctanoyl-[acyl-carrier protein] + CoA <=> Acyl carrier protein + (R)-Hydroxyoctanoyl-CoA | cytosol | - | - | -
PHAPC80 | (R)-Hydroxyoctanoyl-CoA + Medium-chain length Polyhydroxyalkanoate growing. => CoA + C8:0-Medium-chain length Polyhydroxyalkanoate. | cytosol | - | WP_069311655.1 or WP_069311656.1 | -
DPHAPC80 | CoA + C8:0-Medium-chain length Polyhydroxyalkanoate. => (R)-Hydroxyoctanoyl-CoA + Medium-chain length Polyhydroxyalkanoate growing. | cytosol | - | WP_069314067.1 | -
3R  3 Hydroxyacyl CoANADP oxidoreductase | 3-Oxooctanoyl-CoA + H+ + NADPH <=> NADP+ + (R)-Hydroxyoctanoyl-CoA | cytosol | 1.1.1.36 | WP_069313337.1 | -
PHAPC100 | (R)-Hydroxydecanoyl-CoA + Medium-chain length Polyhydroxyalkanoate growing. => CoA + C10:0-Medium-chain length Polyhydroxyalkanoate. | cytosol | - | WP_069311655.1 or WP_069311656.1 | -
DPHAPC100 | CoA + C10:0-Medium-chain length Polyhydroxyalkanoate. => (R)-Hydroxydecanoyl-CoA + Medium-chain length Polyhydroxyalkanoate growing. | cytosol | - | WP_069314067.1 | -
3R  3 Hydroxyacyl CoANADP oxidoreductase | 3-Oxodecanoyl-CoA + H+ + NADPH <=> NADP+ + (R)-Hydroxydecanoyl-CoA | cytosol | 1.1.1.36 | WP_069313337.1 | -
PHAPC120 | (R)-3-Hydroxydodecanoyl-CoA + Medium-chain length Polyhydroxyalkanoate growing. => CoA + C12:0-Medium-chain length Polyhydroxyalkanoate. | cytosol | - | WP_069311655.1 or WP_069311656.1 | -
DPHAPC120 | CoA + C12:0-Medium-chain length Polyhydroxyalkanoate. => (R)-3-Hydroxydodecanoyl-CoA + Medium-chain length Polyhydroxyalkanoate growing. | cytosol | - | WP_069314067.1 | -
R  Hydroxyacyl CoANADP oxidoreductase | 3-Oxododecanoyl-CoA + H+ + NADPH <=> NADP+ + (R)-3-Hydroxydodecanoyl-CoA | cytosol | - | WP_069313337.1 | -
PHAPC121 | (R)-Hydroxydodecanoyl-5-en-CoA + Medium-chain length Polyhydroxyalkanoate growing. => CoA + C12:1-Medium-chain length Polyhydroxyalkanoate. | cytosol | - | WP_069311655.1 or WP_069311656.1 | -
DPHAPC121 | CoA + C12:1-Medium-chain length Polyhydroxyalkanoate. => (R)-Hydroxydodecanoyl-5-en-CoA + Medium-chain length Polyhydroxyalkanoate growing. | cytosol | - | WP_069314067.1 | -
PHAPC140 | (R)-3-hydroxytetradecanoyl-coa + Medium-chain length Polyhydroxyalkanoate growing. => CoA + C14:0-Medium-chain length Polyhydroxyalkanoate. | cytosol | - | WP_069311655.1 or WP_069311656.1 | -
DPHAPC140 | CoA + C14:0-Medium-chain length Polyhydroxyalkanoate. => (R)-3-hydroxytetradecanoyl-coa + Medium-chain length Polyhydroxyalkanoate growing. | cytosol | - | WP_069314067.1 | -
3R  3 Hydroxyacyl CoANADP oxidoreductase | 3-Oxotetradecanoyl-CoA + H+ + NADPH <=> NADP+ + (R)-3-hydroxytetradecanoyl-coa | cytosol | 1.1.1.36 | WP_069313337.1 | -
PHAPC141 | (R)-3-hydroxy-cis-myristol-7-eoyl-CoA + Medium-chain length Polyhydroxyalkanoate growing. => CoA + C14:1-Medium-chain length Polyhydroxyalkanoate. | cytosol | - | WP_069311655.1 or WP_069311656.1 | -
DPHAPC141 | CoA + C14:1-Medium-chain length Polyhydroxyalkanoate. => (R)-3-hydroxy-cis-myristol-7-eoyl-CoA + Medium-chain length Polyhydroxyalkanoate growing. | cytosol | - | WP_069314067.1 | -
PHAPC60 | (R)-Hydroxyhexanoyl-CoA + Medium-chain length Polyhydroxyalkanoate growing. => CoA + C6:0-Medium-chain length Polyhydroxyalkanoate | cytosol | - | WP_069311655.1 or WP_069311656.1 | -
DPHAPC60 | CoA + C6:0-Medium-chain length Polyhydroxyalkanoate => (R)-Hydroxyhexanoyl-CoA + Medium-chain length Polyhydroxyalkanoate growing. | cytosol | - | WP_069314067.1 | -
3R  3 Hydroxyacyl CoANADP oxidoreductase | 3-Oxohexanoyl-CoA + H+ + NADPH <=> NADP+ + (R)-Hydroxyhexanoyl-CoA | cytosol | 1.1.1.36 | WP_069313337.1 | -

Genes: WP_069314067.1, WP_069311655.1, WP_069311656.1, WP_069313337.1